Organism: Prunus avium
Source: SweetcherryCyc enzyme list, placed on PMN pathways by enzyme name (computationally predicted pathway/genome database)

Reaction steps:
1. UDP-α-D-glucose <=> UDP-α-D-galactose (EC 5.1.3.2)
   enzyme: UDP-glucose 4-epimerase, encoded by PAV_SC0008757.1_G010.1.MK, PAV_SC0001749.1_G060.1.MK, PAV_SC0000355.1_G060.1.MK, PAV_SC0002208.1_G510.1.MK, PAV_SC0002859.1_G110.1.BR, PAV_SC0000028.1_G300.1.MK

Genes (6): PAV_SC0008757.1_G010.1.MK, PAV_SC0001749.1_G060.1.MK, PAV_SC0000355.1_G060.1.MK, PAV_SC0002208.1_G510.1.MK, PAV_SC0002859.1_G110.1.BR, GALK

This is the pathway UDP-α-D-galactose biosynthesis

Identifier: PWY-7344
Synonyms: UDP-D-galactose biosynthesis
Pathway class: UDP-sugar Biosynthesis
Linked pathways: UDP-α-D-glucose -> UDP-α-D-glucose biosynthesis I
Evidence in the reference record: experimental

Summary (from the reference record of this pathway):
UDP-α-D-galactose is the activated form of D-galactopyranose. While it is often produced as an intermediate of galactose catabolism (see D-galactose degradation I (Leloir pathway)), this nucleotide sugar is also involved in the production of many types of polysaccharides, glycans, and glycoconjugates in both prokaryotes and eukaryotes. In prokaryotes, UDP-α-D-galactose is a common precursor for O-antigens and S-layer polysaccharides (see superpathway of UDP-glucose-derived O-antigen building blocks biosynthesis), protein glycosylation (see for example protein O-glycosylation (bacterial)) and cell wall polymers (see mycolyl-arabinogalactan-peptidoglycan complex biosynthesis). A few examples for eukaryotic polysaccharides whose biosynthesis requires UDP-α-D-galactose include xyloglucans (xyloglucan biosynthesis), glycolipids (galactolipid biosynthesis I), glycosaminoglycans (glycosaminoglycan-protein linkage region biosynthesis), glycoalkaloids (α-solanine/α-chaconine biosynthesis), fagopyritols (A series fagopyritols biosynthesis) and saponins (soybean saponin I biosynthesis).
